A KEGG organism pathway
Organism: Acholeplasma oculi (Prokaryotes > Bacteria > Mycoplasmatota > Acholeplasma)
Projected from a reference pathway through KEGG orthologs, so not all of it need apply to this organism.

[Reactions]
Catechol => 2-Hydroxymuconate semialdehyde. Catechol + Oxygen <=> 2-Hydroxymuconate semialdehyde (R00816, EC 1.13.11.2). Catalysed by catechol 2,3-dioxygenase: Aocu_12930.
Acetoacetyl-CoA => Acetyl-CoA. 2 Acetyl-CoA <=> CoA + Acetoacetyl-CoA (R00238, EC 2.3.1.9). Catalysed by acetyl-CoA C-acetyltransferase: fadI (Aocu_06470).
3-Sulfocatechol => 2-Hydroxymuconate. 3-Sulfocatechol + Oxygen + H2O <=> 2-Hydroxymuconate + Sulfite (R07795, EC 1.13.11.2). Catalysed by catechol 2,3-dioxygenase: Aocu_12930.

This pathway is Benzoate degradation - Acholeplasma oculi.
KEGG pathway aoc00362
Class: Metabolism > Xenobiotics biodegradation and metabolism
